Pentose phosphate pathway in Pedobacter yonginensis

Class: Carbohydrate degradation. Proteins placed by automatic annotation (unreviewed entries).

Sub-pathway: D-ribose 5-phosphate from D-ribulose 5-phosphate (non-oxidative stage)
Step 1 of 1: ribose-5-phosphate isomerase (EC 5.3.1.6). Genes: rpiA (DHW03_12785, A0A317ENM1)
  aldehydo-D-ribose 5-phosphate = D-ribulose 5-phosphate [RHEA:14657]

Sub-pathway: D-glyceraldehyde 3-phosphate and beta-D-fructose 6-phosphate from D-ribose 5-phosphate and D-xylulose 5-phosphate (non-oxidative stage)
Step 2 of 3: transaldolase (EC 2.2.1.2). Genes: fsa (DHW03_03330, A0A317EST7)
  D-sedoheptulose 7-phosphate + D-glyceraldehyde 3-phosphate = D-erythrose 4-phosphate + beta-D-fructose 6-phosphate [RHEA:17053]

Sub-pathway: D-ribulose 5-phosphate from D-glucose 6-phosphate (oxidative stage)
Step 1 of 3: glucose-6-phosphate dehydrogenase (NADP(+)) (EC 1.1.1.49); glucose-6-phosphate dehydrogenase [NAD(P)(+)] (EC 1.1.1.363). Genes: zwf (DHW03_04270, A0A317EUX8)
  D-glucose 6-phosphate + NADP(+) = 6-phospho-D-glucono-1,5-lactone + NADPH + H(+) [RHEA:15841]
Step 2 of 3: 6-phosphogluconolactonase (EC 3.1.1.31). Genes: pgl (DHW03_04275, A0A317ESJ3)
  6-phospho-D-glucono-1,5-lactone + H2O = 6-phospho-D-gluconate + H(+) [RHEA:12556]
Step 3 of 3: phosphogluconate dehydrogenase (NADP(+)-dependent, decarboxylating) (EC 1.1.1.44). Genes: DHW03_04265 (A0A317ERM2)
  6-phospho-D-gluconate + NADP(+) = D-ribulose 5-phosphate + CO2 + NADPH [RHEA:10116]
